MapMan bin: Chromatin organisation > post-translational histone modification > histone lysine methylation > histone methylation reader activities > histone H3K36 methylation reader (EML)
Species: Citrus clementina
Database: MapMan bin assignment (PLAZA 5.0)
Identifier: 12.3.3.9.2
Parent bin: Chromatin organisation > post-translational histone modification > histone lysine methylation > histone methylation reader activities

Genes assigned to this bin (3):
- LOC18038097 (protein EMSY-LIKE 1)
- LOC18044099 (protein EMSY-LIKE 3)
- LOC18053025 (protein EMSY-LIKE 3)
